Aminoacyl-tRNA biosynthesis - Rickettsia amblyommatis Ac37
KEGG pathway rab00970
Organism: Rickettsia amblyommatis Ac37 (Prokaryotes > Bacteria > Alphaproteobacteria > Rickettsia)
The steps and any description are KEGG's general ones. This genome's genes are matched to them by orthology.
Class: Genetic Information Processing > Translation

Reactions
* L-Tyrosine => L-Tyrosyl-tRNA(Tyr). ATP + L-Tyrosine + tRNA(Tyr) <=> AMP + Diphosphate + L-Tyrosyl-tRNA(Tyr) (R02918, EC 6.1.1.1). Catalysed by tyrosyl-tRNA synthetase: AL573_04575.
* L-Alanine => L-Alanyl-tRNA. ATP + L-Alanine + tRNA(Ala) <=> AMP + Diphosphate + L-Alanyl-tRNA (R03038, EC 6.1.1.7). Catalysed by alanyl-tRNA synthetase: AL573_00210.
* L-Arginine => L-Arginyl-tRNA(Arg). ATP + L-Arginine + tRNA(Arg) <=> AMP + Diphosphate + L-Arginyl-tRNA(Arg) (R03646, EC 6.1.1.19). Catalysed by arginyl-tRNA synthetase: AL573_00990.
* L-Asparaginyl-tRNA(Asn) => L-Aspartyl-tRNA(Asn). L-Asparaginyl-tRNA(Asn) + L-Glutamate + Orthophosphate + ADP <=> L-Aspartyl-tRNA(Asn) + L-Glutamine + ATP + H2O (R04212, EC 6.3.5.6). Catalysed by aspartyl-tRNA(Asn)/glutamyl-tRNA(Gln) amidotransferase subunit A: gatA (AL573_01475); aspartyl-tRNA(Asn)/glutamyl-tRNA(Gln) amidotransferase subunit B: gatB (AL573_01470); aspartyl-tRNA(Asn)/glutamyl-tRNA(Gln) amidotransferase subunit C: AL573_01480.
* L-Cysteine => L-Cysteinyl-tRNA(Cys). ATP + L-Cysteine + tRNA(Cys) <=> AMP + Diphosphate + L-Cysteinyl-tRNA(Cys) (R03650, EC 6.1.1.16). Catalysed by cysteinyl-tRNA synthetase: AL573_01170.
* Glutaminyl-tRNA => L-Glutamyl-tRNA(Gln). Glutaminyl-tRNA + L-Glutamate + Orthophosphate + ADP <=> L-Glutamyl-tRNA(Gln) + L-Glutamine + ATP + H2O (R03905, EC 6.3.5.7). Catalysed by aspartyl-tRNA(Asn)/glutamyl-tRNA(Gln) amidotransferase subunit A: gatA; aspartyl-tRNA(Asn)/glutamyl-tRNA(Gln) amidotransferase subunit B: gatB; aspartyl-tRNA(Asn)/glutamyl-tRNA(Gln) amidotransferase subunit C: AL573_01480.
* Glycine => Glycyl-tRNA(Gly). ATP + Glycine + tRNA(Gly) <=> AMP + Diphosphate + Glycyl-tRNA(Gly) (R03654, EC 6.1.1.14). Catalysed by glycyl-tRNA synthetase alpha chain: AL573_00170; glycyl-tRNA synthetase beta chain: AL573_00165.
* L-Histidine => L-Histidyl-tRNA(His). ATP + L-Histidine + tRNA(His) <=> AMP + Diphosphate + L-Histidyl-tRNA(His) (R03655, EC 6.1.1.21). Catalysed by histidyl-tRNA synthetase: AL573_02660.
* L-Isoleucine => L-Isoleucyl-tRNA(Ile). ATP + L-Isoleucine + tRNA(Ile) <=> AMP + Diphosphate + L-Isoleucyl-tRNA(Ile) (R03656, EC 6.1.1.5). Catalysed by isoleucyl-tRNA synthetase: ileS (AL573_05715).
* L-Leucine => L-Leucyl-tRNA. ATP + L-Leucine + tRNA(Leu) <=> AMP + Diphosphate + L-Leucyl-tRNA (R03657, EC 6.1.1.4). Catalysed by leucyl-tRNA synthetase: leuS (AL573_03520).
* L-Lysine => L-Lysyl-tRNA. ATP + L-Lysine + tRNA(Lys) <=> AMP + Diphosphate + L-Lysyl-tRNA (R03658, EC 6.1.1.6). Catalysed by lysyl-tRNA synthetase, class I: lysK (AL573_03155).
* L-Methionine => L-Methionyl-tRNA. ATP + L-Methionine + tRNA(Met) <=> AMP + Diphosphate + L-Methionyl-tRNA (R03659, EC 6.1.1.10). Catalysed by methionyl-tRNA synthetase: AL573_06205.
* L-Methionyl-tRNA + 10-Formyltetrahydrofolate <=> Tetrahydrofolate + N-Formylmethionyl-tRNA (R03940, EC 2.1.2.9). Catalysed by methionyl-tRNA formyltransferase: AL573_01920.
* L-Phenylalanine => L-Phenylalanyl-tRNA(Phe). ATP + L-Phenylalanine + tRNA(Phe) <=> AMP + Diphosphate + L-Phenylalanyl-tRNA(Phe) (R03660, EC 6.1.1.20). Catalysed by phenylalanyl-tRNA synthetase alpha chain: AL573_03495; phenylalanyl-tRNA synthetase beta chain: AL573_03500.
* L-Proline => L-Prolyl-tRNA(Pro). ATP + L-Proline + tRNA(Pro) <=> AMP + Diphosphate + L-Prolyl-tRNA(Pro) (R03661, EC 6.1.1.15). Catalysed by prolyl-tRNA synthetase: AL573_03270.
* L-Serine => L-Seryl-tRNA(Ser). ATP + L-Serine + tRNA(Ser) <=> AMP + Diphosphate + L-Seryl-tRNA(Ser) (R03662, EC 6.1.1.11). Catalysed by seryl-tRNA synthetase: AL573_06980.
* L-Threonine => L-Threonyl-tRNA(Thr). ATP + L-Threonine + tRNA(Thr) <=> AMP + Diphosphate + L-Threonyl-tRNA(Thr) (R03663, EC 6.1.1.3). Catalysed by threonyl-tRNA synthetase: AL573_02010.
* L-Tryptophan => L-Tryptophanyl-tRNA(Trp). ATP + L-Tryptophan + tRNA(Trp) <=> AMP + Diphosphate + L-Tryptophanyl-tRNA(Trp) (R03664, EC 6.1.1.2). Catalysed by tryptophanyl-tRNA synthetase: AL573_04910.
* L-Valine => L-Valyl-tRNA(Val). ATP + L-Valine + tRNA(Val) <=> AMP + Diphosphate + L-Valyl-tRNA(Val) (R03665, EC 6.1.1.9). Catalysed by valyl-tRNA synthetase: AL573_06230.
* L-Aspartate => L-Aspartyl-tRNA(Asp). tRNA(Asp) + L-Aspartate + ATP <=> L-Aspartyl-tRNA(Asp) + Diphosphate + AMP (R05577, EC 6.1.1.12). Catalysed by aspartyl-tRNA synthetase: AL573_01440.
* L-Glutamate => L-Glutamyl-tRNA(Glu). tRNA(Glu) + L-Glutamate + ATP <=> L-Glutamyl-tRNA(Glu) + Diphosphate + AMP (R05578, EC 6.1.1.17). Catalysed by glutamyl-tRNA synthetase: AL573_02835, AL573_05765.
* L-Serine => L-Seryl-tRNA(Sec). ATP + L-Serine + tRNA(Sec) <=> AMP + Diphosphate + L-Seryl-tRNA(Sec) (R08218, EC 6.1.1.11). Catalysed by seryl-tRNA synthetase: AL573_06980.

Other genes on the map
* AL573_05225: tRNA-Ala [K14218]
* AL573_04345: tRNA-Ala [K14218]
* AL573_04545: tRNA-Arg [K14219]
* AL573_00075: tRNA-Arg [K14219]
* AL573_04825: tRNA-Arg [K14219]
* AL573_02385: tRNA-Asn [K14220]
* AL573_03755: tRNA-Asp [K14221]
* AL573_03065: tRNA-Cys [K14222]
* AL573_04820: tRNA-Gln [K14223]
* AL573_00725: tRNA-Glu [K14224]
* AL573_04245: tRNA-Gly [K14225]
* AL573_06005: tRNA-Gly [K14225]
* AL573_06315: tRNA-His [K14226]
* AL573_03250: tRNA-Ile [K14227]
* AL573_00325: tRNA-Leu [K14228]
* AL573_04285: tRNA-Leu [K14228]
* AL573_06080: tRNA-Leu [K14228]
* AL573_03245: tRNA-Lys [K14229]
* AL573_01050: tRNA-Met [K14230]
* AL573_02095: tRNA-Met [K14230]
* AL573_06880: tRNA-Met [K14230]
* AL573_00765: tRNA-Phe [K14231]
* AL573_07240: tRNA-Pro [K14232]
* AL573_06535: tRNA-Ser [K14233]
* AL573_05050: tRNA-Ser [K14233]
* AL573_04915: tRNA-Ser [K14233]
* AL573_01520: tRNA-Thr [K14234]
* AL573_00385: tRNA-Thr [K14234]
* AL573_01190: tRNA-Thr [K14234]
* AL573_01375: tRNA-Trp [K14235]
* AL573_06010: tRNA-Tyr [K14236]
* AL573_05250: tRNA-Val [K14237]
* AL573_05855: tRNA-Val [K14237]

Compounds on the reference map, across all species
L-Glutamate; Glycine; L-Alanine; L-Lysine; L-Aspartate; L-Arginine; L-Glutamine; L-Serine; L-Methionine; L-Tryptophan; L-Phenylalanine; L-Tyrosine; L-Cysteine; Tetrahydrofolate; L-Leucine; L-Histidine; L-Proline; L-Asparagine; L-Valine; L-Threonine; 10-Formyltetrahydrofolate; L-Isoleucine; L-Alanyl-tRNA; O-Phospho-L-serine; L-Lysyl-tRNA; L-Leucyl-tRNA; L-Arginyl-tRNA(Arg); Glutaminyl-tRNA; Glycyl-tRNA(Gly); L-Methionyl-tRNA; L-Seryl-tRNA(Ser); L-Valyl-tRNA(Val); L-Prolyl-tRNA(Pro); L-Tyrosyl-tRNA(Tyr); L-Aspartyl-tRNA(Asp); L-Glutamyl-tRNA(Glu); L-Histidyl-tRNA(His); L-Threonyl-tRNA(Thr); L-Cysteinyl-tRNA(Cys); L-Isoleucyl-tRNA(Ile); N-Formylmethionyl-tRNA; L-Asparaginyl-tRNA(Asn); L-Phenylalanyl-tRNA(Phe); L-Tryptophanyl-tRNA(Trp); L-Glutamyl-tRNA(Gln); L-Aspartyl-tRNA(Asn); L-Seryl-tRNA(Sec); L-Selenocysteinyl-tRNA(Sec); L-Pyrrolysine; O-Phosphoseryl-tRNA(Sec); O-Phosphoseryl-tRNA(Cys); L-Pyrrolysyl-tRNA(Pyl)

Related pathways
* Alanine, aspartate and glutamate metabolism; Glycine, serine and threonine metabolism; Cysteine and methionine metabolism; Valine, leucine and isoleucine biosynthesis; Lysine biosynthesis; Tryptophan metabolism; Phenylalanine, tyrosine and tryptophan biosynthesis
